Aeromonas dhakensis VA6

Carbohydrate-active enzymes of this genome, by CAZy family (locus or protein name [GenBank protein]).
Taxonomy ID: 196024
Lineage: cellular organisms; Bacteria; Pseudomonadati; Pseudomonadota; Gammaproteobacteria; Aeromonadales; Aeromonadaceae; Aeromonas
Glycoside Hydrolases (GH) in 44 proteins; GlycosylTransferases (GT) in 42 proteins; Carbohydrate Esterases (CE) in 4 proteins; Auxiliary Activitys (AA) in 1 proteins; Carbohydrate-Binding Modules (CBM) in 20 proteins

GH1
  VAWG001_07550 [BED99140.1]
GH2
  VAWG001_25800 (LacZ) [BEE00966.1]
  VAWG001_29960 [BEE01382.1]
GH3
  VAWG001_01030 [BED98488.1]
GH4
  VAWG001_29120 [BEE01298.1]
GH9
  VAWG001_40610 [BEE02447.1]
GH13
  VAWG001_16750 (MalS) [BEE00061.1]
  VAWG001_39970 [BEE02383.1]
  VAWG001_15780 [BED99963.1]
  VAWG001_32940 [BEE01680.1]
  VAWG001_22910 (TreC) [BEE00677.1]
GH16
  VAWG001_39570 (fragment) [BEE02343.1]
GH18+CBM5+CBM5
  VAWG001_18790 [BEE00265.1]
GH19+CBM5
  VAWG001_04860 [BED98871.1]
GH20
  VAWG001_12920 [BED99677.1]
  VAWG001_40590 [BEE02445.1]
GH23
  VAWG001_12620 (SlT) [BED99647.1]
  VAWG001_31570 [BEE01543.1]
  VAWG001_04070 [BED98792.1]
  VAWG001_18980 [BEE00284.1]
  VAWG001_22600 [BEE00646.1]
  VAWG001_10210 (MltF) [BED99406.1]
  VAWG001_15790 [BED99964.1]
GH23+CBM50+CBM50+CBM50
  VAWG001_12560 [BED99641.1]
GH32
  VAWG001_41870 [BEE02573.1]
GH36
  VAWG001_03230 [BED98708.1]
GH63
  VAWG001_40430 [BEE02429.1]
GH73
  VAWG001_43240 (FlgJ) [BEE02710.1]
GH77
  VAWG001_20860 (MalQ) [BEE00472.1]
GH84
  VAWG001_13500 [BED99735.1]
GH102
  VAWG001_05050 (MltA) [BED98890.1]
GH103
  VAWG001_12780 (Mltβ-1) [BED99663.1]
  VAWG001_07170 [BED99102.1]
  VAWG001_39080 (Mltβ-2) [BEE02294.1]
GH104
  VAWG001_44020 (R) [BEE02788.1]
GHnc
  VAWG001_35010 [BEE01887.1]
  VAWG001_06030 [BED98988.1]
GT1
  VAWG001_38870 [BEE02273.1]
  VAWG001_19660 [BEE00352.1]
GT2
  VAWG001_18650 (ArnC) [BEE00251.1]
  VAWG001_26380 [BEE01024.1]
  VAWG001_26420 [BEE01028.1]
  VAWG001_07730 [BED99158.1]
  VAWG001_16720 [BEE00058.1]
  VAWG001_37750 [BEE02161.1]
  VAWG001_42760 [BEE02662.1]
  VAWG001_29650 [BEE01351.1]
  VAWG001_26400 [BEE01026.1]
GT4
  VAWG001_42770 [BEE02663.1]
  VAWG001_07720 [BED99157.1]
  VAWG001_07570 (SypJ) [BED99142.1]
  VAWG001_07580 (SypI) [BED99143.1]
  VAWG001_07750 (SypH) [BED99160.1]
GT4+CE4
  VAWG001_27170 [BEE01103.1]
GT5
  VAWG001_22750 (GlgA) [BEE00661.1]
GT9
  VAWG001_29660 (RfaF) [BEE01352.1]
  VAWG001_27130 [BEE01099.1]
  VAWG001_29640 [BEE01350.1]
  VAWG001_27540 [BEE01140.1]
GT19
  VAWG001_16990 (LpxB) [BEE00085.1]
GT25
  VAWG001_27150 (fragment) [BEE01101.1]
GT28
  VAWG001_23480 (MurG) [BEE00734.1]
GT30
  VAWG001_29670 (WaaA) [BEE01353.1]
GT35
  VAWG001_04260 [BED98811.1]
GT51
  VAWG001_07230 (MtgA) [BED99108.1]
  VAWG001_11040 (PbpC) [BED99489.1]
  VAWG001_39680 (MrcA) [BEE02354.1]
  VAWG001_19960 (MrcB) [BEE00382.1]
GT83
  VAWG001_18680 (ArnT) [BEE00254.1]
GT104
  VAWG001_39370 [BEE02323.1]
GT107+GT107
  VAWG001_11220 (Lipa_1) [BED99507.1]
GT119
  VAWG001_39090 (MrdB) [BEE02295.1]
  VAWG001_23490 (FtsW) [BEE00735.1]
GT121
  VAWG001_07590 (SypL) [BED99144.1]
  VAWG001_27160 [BEE01102.1]
GTnc
  VAWG001_07620 (SypN) [BED99147.1]
  VAWG001_11210 (fragment) [BED99506.1]
  VAWG001_16740 [BEE00060.1]
  VAWG001_26500 [BEE01036.1]
CE9
  VAWG001_12950 (Nagα-2) [BED99680.1]
  VAWG001_36230 (Nagα-1) [BEE02009.1]
CE11
  VAWG001_23430 (LpxC) (fragment) [BEE00729.1]
AA10+CBM73
  VAWG001_34100 [BEE01796.1]
CBM5+GH19+CBM73
  VAWG001_18770 [BEE00263.1]
CBM13
  VAWG001_27660 [BEE01152.1]
CBM34+GH13
  VAWG001_26270 [BEE01013.1]
CBM41+CBM48+GH13
  VAWG001_34300 [BEE01816.1]
CBM48+GH13
  VAWG001_20840 (Glgx-2) [BEE00470.1]
  VAWG001_20850 (GlgB) [BEE00471.1]
  VAWG001_04620 (Glgx-1) [BED98847.1]
CBM50
  VAWG001_19320 [BEE00318.1]
  VAWG001_30550 [BEE01441.1]
CBM50+CBM50
  VAWG001_36460 (NlpD) [BEE02032.1]
CBM73+GH18+CBM5
  VAWG001_37350 [BEE02121.1]
CBMnc
  VAWG001_27670 [BEE01153.1]
  VAWG001_34710 [BEE01857.1]